Steroid hormone biosynthesis in unclassified Bacteroidales (metagenomic species pangenome msp_0508)
Subsystem of Gut microbiome atlas model msp_0508, a genome-scale metabolic model of unclassified Bacteroidales (metagenomic species pangenome msp_0508). It holds 7 reactions.
The model file names no subsystems; reactions are grouped by the subsystem or pathway that their identifiers have in BiGG, VMH, KEGG or MetaCyc, so a group may be only a fragment of its pathway.

1. 5alpha-pregnane-3,20-dione:NADP+ 5-oxidoreductase (rxn01583), EC 1.3.1.30
   NADPH + H+ + Progesterone -> NADP + 5alpha-Pregnane-3,20-dione  (cytosol)

2. Estrone 3-sulfate sulfohydrolase (rxn02798), EC 3.1.6.1
   H2O + Estrone 3-sulfate -> Sulfate + H+ + Estrone  (cytosol)

3. Cortolone:NAD+ oxidoreductase (rxn03301), EC 1.1.1.53
   NADH + H+ + Urocortisone -> NAD + Cortolone  (cytosol)

4. Cortol:NAD+ oxidoreductase (rxn03304), EC 1.1.1.53
   NADH + H+ + Urocortisol -> NAD + Cortol  (cytosol)

5. 3alpha,20alpha,21-Trihydroxy-5beta-pregnane-11-one:NAD+ (rxn03313), EC 1.1.1.53
   NADH + H+ + 5beta-Pregnane-3alpha,21-diol-11,20-dione -> NAD + 3alpha,20alpha,21-Trihydroxy-5beta-pregnane-11-one  (cytosol)

6. Pregnanediol:NAD+ oxidoreductase (rxn03316), EC 1.1.1.53
   NADH + H+ + 3alpha-Hydroxy-5beta-pregnane-20-one -> NAD + Diol  (cytosol)

7. 5alpha-Dihydrodeoxycorticosterone:NADP+ 5-oxidoreductase (rxn14322), EC 1.3.1.30
   NADPH + H+ + DOC <-> NADP + Allopregnane-21-ol-3,20-dione  (cytosol)